Pathway: Amino sugar and nucleotide sugar metabolism - Flavobacterium acetivorans
KEGG pathway fav00520
Organism: Flavobacterium acetivorans (Prokaryotes > Bacteria > Bacteroidota > Flavobacterium)
Derived from the reference map by orthology, which does not show that the pathway is active here.
Only part of this genome's gene assignments is listed here.
Class: Metabolism > Glycan biosynthesis and metabolism

## GDP-Man biosynthesis, Fru-6P => GDP-Man (module M01000, complete in this genome)
1) D-Fructose 6-phosphate <=> D-Mannose 6-phosphate. D-Mannose 6-phosphate <=> D-Fructose 6-phosphate (R00772, EC 5.3.1.8). Catalysed by mannose-6-phosphate isomerase: LNP19_09320.
2) D-Mannose 6-phosphate <=> D-Mannose 1-phosphate (R01818, EC 5.4.2.8). Catalysed by phosphomannomutase: glmM (LNP19_11070).
3) D-Mannose 1-phosphate <=> GDP-mannose. Reaction R00885.

## UDP-MurNAc biosynthesis, Fru-6P => UDP-MurNAc (module M00995, partly present)
1) D-Fructose 6-phosphate => D-Glucosamine 6-phosphate. L-Glutamine + D-Fructose 6-phosphate <=> L-Glutamate + D-Glucosamine 6-phosphate (R00768, EC 2.6.1.16). Catalysed by glutamine---fructose-6-phosphate transaminase (isomerizing): glmS (LNP19_04835).
2) D-Glucosamine 6-phosphate <=> alpha-D-Glucosamine 1-phosphate. Reaction R02060.
3) alpha-D-Glucosamine 1-phosphate => N-Acetyl-alpha-D-glucosamine 1-phosphate. Reaction R05332.
4) N-Acetyl-alpha-D-glucosamine 1-phosphate => UDP-N-acetyl-alpha-D-glucosamine. Reaction R00416.
5) UDP-N-acetyl-alpha-D-glucosamine => UDP-N-acetyl-3-(1-carboxyvinyl)-D-glucosamine. Phosphoenolpyruvate + UDP-N-acetyl-alpha-D-glucosamine <=> UDP-N-acetyl-3-(1-carboxyvinyl)-D-glucosamine + Orthophosphate (R00660, EC 2.5.1.7). Catalysed by UDP-N-acetylglucosamine 1-carboxyvinyltransferase: murA (LNP19_00685).
6) UDP-N-acetyl-3-(1-carboxyvinyl)-D-glucosamine => UDP-N-acetylmuramate. UDP-N-acetylmuramate + NAD+ <=> UDP-N-acetyl-3-(1-carboxyvinyl)-D-glucosamine + NADH + H+ (R03191, EC 1.3.1.98). Catalysed by UDP-N-acetylmuramate dehydrogenase: murB (LNP19_00890). Alternatively: UDP-N-acetylmuramate + NADP+ <=> UDP-N-acetyl-3-(1-carboxyvinyl)-D-glucosamine + NADPH + H+ (R03192, EC 1.3.1.98). Catalysed by UDP-N-acetylmuramate dehydrogenase: murB.

## Further reactions
* 1,6-Anhydro-N-acetyl-beta-muramate => N-Acetylmuramic acid 6-phosphate. ATP + 1,6-Anhydro-N-acetyl-beta-muramate + H2O <=> ADP + N-Acetylmuramic acid 6-phosphate (R12755, EC 2.7.1.170). Catalysed by anhydro-N-acetylmuramic acid kinase: LNP19_10125.
* UDP-glucose <=> UDP-alpha-D-galactose (R00291, EC 5.1.3.2). Catalysed by UDP-glucose 4-epimerase: galE (LNP19_06590), galE (LNP19_09485).
* D-Glucosamine 6-phosphate => D-Fructose 6-phosphate. D-Glucosamine 6-phosphate + H2O <=> D-Fructose 6-phosphate + Ammonia (R00765, EC 3.5.99.6). Catalysed by glucosamine-6-phosphate deaminase: nagB (LNP19_09390), nagB (LNP19_11685).
* N-Acetyl-D-glucosamine <=> N-Acetyl-D-mannosamine (R01207, EC 5.1.3.8). Catalysed by N-acylglucosamine 2-epimerase: LNP19_09510.
* N-Acetyl-D-glucosamine 6-phosphate => D-Glucosamine 6-phosphate. N-Acetyl-D-glucosamine 6-phosphate + H2O <=> D-Glucosamine 6-phosphate + Acetate (R02059, EC 3.5.1.25). Catalysed by N-acetylglucosamine-6-phosphate deacetylase: nagA (LNP19_09500).
* Chitobiose => N-Acetyl-D-glucosamine. Chitobiose + H2O <=> 2 N-Acetyl-D-glucosamine (R00022, EC 3.2.1.52). Catalysed by hexosaminidase: LNP19_12430.
* N-Acetylmuramic acid 6-phosphate <=> N-Acetyl-D-glucosamine 6-phosphate. (R)-Lactate + N-Acetyl-D-glucosamine 6-phosphate <=> N-Acetylmuramic acid 6-phosphate + H2O (R08555, EC 4.2.1.126). Catalysed by N-acetylmuramic acid 6-phosphate etherase: murQ (LNP19_10140), murQ (LNP19_14460).
* alpha-D-Glucose 6-phosphate <=> beta-D-Fructose 6-phosphate (R02740, EC 5.3.1.9). Catalysed by glucose-6-phosphate isomerase: pgi (LNP19_03535).
* alpha-D-Glucose 6-phosphate <=> D-Fructose 6-phosphate (R13199, EC 5.3.1.9). Catalysed by glucose-6-phosphate isomerase: pgi.

## Modules complete in this genome
* GDP-Man biosynthesis, Fru-6P => GDP-Man (M01000)
